# Fatty acid degradation - Pluralibacter gergoviae
KEGG pathway pge00071
Organism: Pluralibacter gergoviae (Prokaryotes > Bacteria > Enterobacteria > Pluralibacter)
Genes are placed on KEGG's reference pathway by orthology. The organism may not use every step.
Class: Metabolism > Lipid metabolism

beta-Oxidation (module M00087, complete in this genome)
(1) Palmitoyl-CoA => trans-Hexadec-2-enoyl-CoA. Palmitoyl-CoA + FAD <=> trans-Hexadec-2-enoyl-CoA + FADH2 (R01279, EC 1.3.8.7, 1.3.99.-). Catalysed by acyl-CoA dehydrogenase: LG71_13510; acyl-CoA dehydrogenase: fadE (LG71_23915).
(2) trans-Hexadec-2-enoyl-CoA <=> (S)-3-Hydroxyhexadecanoyl-CoA. (S)-3-Hydroxyhexadecanoyl-CoA <=> trans-Hexadec-2-enoyl-CoA + H2O (R04738, EC 4.2.1.17). Catalysed by enoyl-CoA hydratase: LG71_17835; 3-hydroxyacyl-CoA dehydrogenase / enoyl-CoA hydratase / 3-hydroxybutyryl-CoA epimerase: fadJ (LG71_11565); 3-hydroxyacyl-CoA dehydrogenase / enoyl-CoA hydratase / 3-hydroxybutyryl-CoA epimerase / enoyl-CoA isomerase: fadB (LG71_05240).
(3) (S)-3-Hydroxyhexadecanoyl-CoA <=> 3-Oxopalmitoyl-CoA. (S)-3-Hydroxyhexadecanoyl-CoA + NAD+ <=> 3-Oxopalmitoyl-CoA + NADH + H+ (R04737, EC 1.1.1.35). Catalysed by 3-hydroxyacyl-CoA dehydrogenase / enoyl-CoA hydratase / 3-hydroxybutyryl-CoA epimerase: fadJ; 3-hydroxyacyl-CoA dehydrogenase / enoyl-CoA hydratase / 3-hydroxybutyryl-CoA epimerase / enoyl-CoA isomerase: fadB.
(4) 3-Oxopalmitoyl-CoA <=> Tetradecanoyl-CoA + Acetyl-CoA. Tetradecanoyl-CoA + Acetyl-CoA <=> CoA + 3-Oxopalmitoyl-CoA (R03991, EC 2.3.1.16). Catalysed by acetyl-CoA acyltransferase: fadA (LG71_05235), fadI (LG71_11560).
(5) Tetradecanoyl-CoA => trans-Tetradec-2-enoyl-CoA. Tetradecanoyl-CoA + FAD <=> trans-Tetradec-2-enoyl-CoA + FADH2 (R03990, EC 1.3.8.7, 1.3.99.-). Catalysed by acyl-CoA dehydrogenase: LG71_13510; acyl-CoA dehydrogenase: fadE.
(6) trans-Tetradec-2-enoyl-CoA <=> (S)-3-Hydroxytetradecanoyl-CoA. (S)-3-Hydroxytetradecanoyl-CoA <=> trans-Tetradec-2-enoyl-CoA + H2O (R04740, EC 4.2.1.17). Catalysed by enoyl-CoA hydratase: LG71_17835; 3-hydroxyacyl-CoA dehydrogenase / enoyl-CoA hydratase / 3-hydroxybutyryl-CoA epimerase: fadJ; 3-hydroxyacyl-CoA dehydrogenase / enoyl-CoA hydratase / 3-hydroxybutyryl-CoA epimerase / enoyl-CoA isomerase: fadB.
(7) (S)-3-Hydroxytetradecanoyl-CoA <=> 3-Oxotetradecanoyl-CoA. (S)-3-Hydroxytetradecanoyl-CoA + NAD+ <=> 3-Oxotetradecanoyl-CoA + NADH (R04739, EC 1.1.1.35). Catalysed by 3-hydroxyacyl-CoA dehydrogenase / enoyl-CoA hydratase / 3-hydroxybutyryl-CoA epimerase: fadJ; 3-hydroxyacyl-CoA dehydrogenase / enoyl-CoA hydratase / 3-hydroxybutyryl-CoA epimerase / enoyl-CoA isomerase: fadB.
(8) 3-Oxotetradecanoyl-CoA <=> Lauroyl-CoA + Acetyl-CoA. Lauroyl-CoA + Acetyl-CoA <=> CoA + 3-Oxotetradecanoyl-CoA (R03858, EC 2.3.1.16). Catalysed by acetyl-CoA acyltransferase: fadA, fadI.
(9) Lauroyl-CoA => 2-trans-Dodecenoyl-CoA. Lauroyl-CoA + FAD <=> 2-trans-Dodecenoyl-CoA + FADH2 (R03857, EC 1.3.8.7, 1.3.99.-). Catalysed by acyl-CoA dehydrogenase: LG71_13510; acyl-CoA dehydrogenase: fadE.
(10) 2-trans-Dodecenoyl-CoA <=> (S)-3-Hydroxydodecanoyl-CoA. (S)-3-Hydroxydodecanoyl-CoA <=> 2-trans-Dodecenoyl-CoA + H2O (R04170, EC 4.2.1.17). Catalysed by enoyl-CoA hydratase: LG71_17835; 3-hydroxyacyl-CoA dehydrogenase / enoyl-CoA hydratase / 3-hydroxybutyryl-CoA epimerase: fadJ; 3-hydroxyacyl-CoA dehydrogenase / enoyl-CoA hydratase / 3-hydroxybutyryl-CoA epimerase / enoyl-CoA isomerase: fadB.
(11) (S)-3-Hydroxydodecanoyl-CoA <=> 3-Oxododecanoyl-CoA. (S)-3-Hydroxydodecanoyl-CoA + NAD+ <=> 3-Oxododecanoyl-CoA + NADH + H+ (R04741, EC 1.1.1.35). Catalysed by 3-hydroxyacyl-CoA dehydrogenase / enoyl-CoA hydratase / 3-hydroxybutyryl-CoA epimerase: fadJ; 3-hydroxyacyl-CoA dehydrogenase / enoyl-CoA hydratase / 3-hydroxybutyryl-CoA epimerase / enoyl-CoA isomerase: fadB.
(12) 3-Oxododecanoyl-CoA <=> Decanoyl-CoA + Acetyl-CoA. Decanoyl-CoA + Acetyl-CoA <=> CoA + 3-Oxododecanoyl-CoA (R04742, EC 2.3.1.16). Catalysed by acetyl-CoA acyltransferase: fadA, fadI.
(13) Decanoyl-CoA => trans-Dec-2-enoyl-CoA. Decanoyl-CoA + FAD <=> trans-Dec-2-enoyl-CoA + FADH2 (R04754, EC 1.3.8.7, 1.3.99.-). Catalysed by acyl-CoA dehydrogenase: LG71_13510; acyl-CoA dehydrogenase: fadE.
(14) trans-Dec-2-enoyl-CoA <=> (S)-Hydroxydecanoyl-CoA. (S)-Hydroxydecanoyl-CoA <=> trans-Dec-2-enoyl-CoA + H2O (R04744, EC 4.2.1.17). Catalysed by enoyl-CoA hydratase: LG71_17835; 3-hydroxyacyl-CoA dehydrogenase / enoyl-CoA hydratase / 3-hydroxybutyryl-CoA epimerase: fadJ; 3-hydroxyacyl-CoA dehydrogenase / enoyl-CoA hydratase / 3-hydroxybutyryl-CoA epimerase / enoyl-CoA isomerase: fadB.
(15) (S)-Hydroxydecanoyl-CoA <=> 3-Oxodecanoyl-CoA. Reaction R04743. No gene is listed for this step.
(16) 3-Oxodecanoyl-CoA <=> Octanoyl-CoA + Acetyl-CoA. Octanoyl-CoA + Acetyl-CoA <=> CoA + 3-Oxodecanoyl-CoA (R03778, EC 2.3.1.16). Catalysed by acetyl-CoA acyltransferase: fadA, fadI.
(17) Octanoyl-CoA => trans-Oct-2-enoyl-CoA. Octanoyl-CoA + FAD <=> trans-Oct-2-enoyl-CoA + FADH2 (R03777, EC 1.3.8.7, 1.3.99.-). Catalysed by acyl-CoA dehydrogenase: LG71_13510; acyl-CoA dehydrogenase: fadE.
(18) trans-Oct-2-enoyl-CoA <=> (S)-3-Hydroxyoctanoyl-CoA. (S)-3-Hydroxyoctanoyl-CoA <=> trans-Oct-2-enoyl-CoA + H2O (R04746, EC 4.2.1.17). Catalysed by enoyl-CoA hydratase: LG71_17835; 3-hydroxyacyl-CoA dehydrogenase / enoyl-CoA hydratase / 3-hydroxybutyryl-CoA epimerase: fadJ; 3-hydroxyacyl-CoA dehydrogenase / enoyl-CoA hydratase / 3-hydroxybutyryl-CoA epimerase / enoyl-CoA isomerase: fadB.
(19) (S)-3-Hydroxyoctanoyl-CoA <=> 3-Oxooctanoyl-CoA. (S)-3-Hydroxyoctanoyl-CoA + NAD+ <=> 3-Oxooctanoyl-CoA + NADH + H+ (R04745, EC 1.1.1.35). Catalysed by 3-hydroxyacyl-CoA dehydrogenase / enoyl-CoA hydratase / 3-hydroxybutyryl-CoA epimerase: fadJ; 3-hydroxyacyl-CoA dehydrogenase / enoyl-CoA hydratase / 3-hydroxybutyryl-CoA epimerase / enoyl-CoA isomerase: fadB.
(20) 3-Oxooctanoyl-CoA <=> Hexanoyl-CoA + Acetyl-CoA. Hexanoyl-CoA + Acetyl-CoA <=> CoA + 3-Oxooctanoyl-CoA (R04747, EC 2.3.1.16). Catalysed by acetyl-CoA acyltransferase: fadA, fadI.
(21) Hexanoyl-CoA => trans-Hex-2-enoyl-CoA. Hexanoyl-CoA + FAD <=> trans-Hex-2-enoyl-CoA + FADH2 (R04751, EC 1.3.8.7, 1.3.99.-). Catalysed by acyl-CoA dehydrogenase: LG71_13510; acyl-CoA dehydrogenase: fadE.
(22) trans-Hex-2-enoyl-CoA <=> (S)-Hydroxyhexanoyl-CoA. (S)-Hydroxyhexanoyl-CoA <=> trans-Hex-2-enoyl-CoA + H2O (R04749, EC 4.2.1.17). Catalysed by enoyl-CoA hydratase: LG71_17835; 3-hydroxyacyl-CoA dehydrogenase / enoyl-CoA hydratase / 3-hydroxybutyryl-CoA epimerase: fadJ; 3-hydroxyacyl-CoA dehydrogenase / enoyl-CoA hydratase / 3-hydroxybutyryl-CoA epimerase / enoyl-CoA isomerase: fadB.
(23) (S)-Hydroxyhexanoyl-CoA <=> 3-Oxohexanoyl-CoA. (S)-Hydroxyhexanoyl-CoA + NAD+ <=> 3-Oxohexanoyl-CoA + NADH + H+ (R04748, EC 1.1.1.35). Catalysed by 3-hydroxyacyl-CoA dehydrogenase / enoyl-CoA hydratase / 3-hydroxybutyryl-CoA epimerase: fadJ; 3-hydroxyacyl-CoA dehydrogenase / enoyl-CoA hydratase / 3-hydroxybutyryl-CoA epimerase / enoyl-CoA isomerase: fadB.
(24) 3-Oxohexanoyl-CoA <=> Butanoyl-CoA + Acetyl-CoA. Acetyl-CoA + Butanoyl-CoA <=> CoA + 3-Oxohexanoyl-CoA (R01177, EC 2.3.1.16, 2.3.1.9). Catalysed by acetyl-CoA C-acetyltransferase: LG71_09045, LG71_14350; acetyl-CoA acyltransferase: fadA, fadI.
(25) Butanoyl-CoA => Crotonoyl-CoA. Butanoyl-CoA + FAD <=> FADH2 + Crotonoyl-CoA (R01175, EC 1.3.8.7, 1.3.99.-). Catalysed by acyl-CoA dehydrogenase: LG71_13510; acyl-CoA dehydrogenase: fadE.
(26) Crotonoyl-CoA <=> (S)-3-Hydroxybutanoyl-CoA. (S)-3-Hydroxybutanoyl-CoA <=> Crotonoyl-CoA + H2O (R03026, EC 4.2.1.17). Catalysed by enoyl-CoA hydratase: LG71_17835; 3-hydroxyacyl-CoA dehydrogenase / enoyl-CoA hydratase / 3-hydroxybutyryl-CoA epimerase: fadJ; 3-hydroxyacyl-CoA dehydrogenase / enoyl-CoA hydratase / 3-hydroxybutyryl-CoA epimerase / enoyl-CoA isomerase: fadB.
(27) (S)-3-Hydroxybutanoyl-CoA <=> Acetoacetyl-CoA. (S)-3-Hydroxybutanoyl-CoA + NAD+ <=> Acetoacetyl-CoA + NADH + H+ (R01975, EC 1.1.1.35). Catalysed by 3-hydroxyacyl-CoA dehydrogenase / enoyl-CoA hydratase / 3-hydroxybutyryl-CoA epimerase: fadJ; 3-hydroxyacyl-CoA dehydrogenase / enoyl-CoA hydratase / 3-hydroxybutyryl-CoA epimerase / enoyl-CoA isomerase: fadB.
(28) Acetoacetyl-CoA <=> Acetyl-CoA. 2 Acetyl-CoA <=> CoA + Acetoacetyl-CoA (R00238, EC 2.3.1.16, 2.3.1.9). Catalysed by acetyl-CoA C-acetyltransferase: LG71_09045, LG71_14350; acetyl-CoA acyltransferase: fadA, fadI.

Further reactions
  Hexadecanoic acid <=> Palmitoyl-CoA. ATP + Hexadecanoic acid + CoA <=> AMP + Palmitoyl-CoA + Diphosphate (R01280, EC 6.2.1.3). Catalysed by long-chain-fatty-acid---CoA ligase: LG71_14735.
  (S)-3-Hydroxybutanoyl-CoA <=> (R)-3-Hydroxybutanoyl-CoA (R03276, EC 5.1.2.3). Catalysed by 3-hydroxyacyl-CoA dehydrogenase / enoyl-CoA hydratase / 3-hydroxybutyryl-CoA epimerase: fadJ; 3-hydroxyacyl-CoA dehydrogenase / enoyl-CoA hydratase / 3-hydroxybutyryl-CoA epimerase / enoyl-CoA isomerase: fadB.
  Acyl-carrier protein + Long-chain fatty acid <=> Long-chain acyl-[acyl-carrier protein]. ATP + Long-chain fatty acid + Acyl-carrier protein <=> AMP + Diphosphate + Long-chain acyl-[acyl-carrier protein] (R01406, EC 6.2.1.20). Catalysed by acyl-[acyl-carrier-protein]-phospholipid O-acyltransferase / long-chain-fatty-acid--[acyl-carrier-protein] ligase: LG71_09105.
  cis,cis-3,6-Dodecadienoyl-CoA <=> trans,cis-Lauro-2,6-dienoyl-CoA (R04756, EC 5.3.3.8). Catalysed by 3-hydroxyacyl-CoA dehydrogenase / enoyl-CoA hydratase / 3-hydroxybutyryl-CoA epimerase / enoyl-CoA isomerase: fadB.
  Primary alcohol <=> Aldehyde. Primary alcohol + NAD+ <=> Aldehyde + NADH + H+ (R00623, EC 1.1.1.1). Catalysed by alcohol dehydrogenase: LG71_04580; S-(hydroxymethyl)glutathione dehydrogenase / alcohol dehydrogenase: LG71_16010; acetaldehyde dehydrogenase / alcohol dehydrogenase: LG71_15130; alcohol dehydrogenase, propanol-preferring: LG71_09060, adhP (LG71_17185); alcohol dehydrogenase: LG71_02165.
  Aldehyde <=> Fatty acid. Aldehyde + NAD+ + H2O <=> Fatty acid + NADH + H+ (R00631, EC 1.2.1.3). Catalysed by aldehyde dehydrogenase (NAD+): LG71_16175.

Modules complete in this genome
  beta-Oxidation, acyl-CoA synthesis (M00086)
  beta-Oxidation (M00087)
